# Fatty acid degradation - Sandaracinobacteroides saxicola
KEGG pathway sand00071
Organism: Sandaracinobacteroides saxicola (Prokaryotes > Bacteria > Alphaproteobacteria > Sandaracinobacteroides)
Derived from the reference map by orthology, which does not show that the pathway is active here.
Class: Metabolism > Lipid metabolism

beta-Oxidation (module M00087, complete in this genome)
1) Palmitoyl-CoA => trans-Hexadec-2-enoyl-CoA. Palmitoyl-CoA + FAD <=> trans-Hexadec-2-enoyl-CoA + FADH2 (R01279, EC 1.3.8.7). Catalysed by acyl-CoA dehydrogenase: H3309_00170, H3309_06110, H3309_06805, H3309_13585, H3309_13790, H3309_13870.
2) trans-Hexadec-2-enoyl-CoA <=> (S)-3-Hydroxyhexadecanoyl-CoA. (S)-3-Hydroxyhexadecanoyl-CoA <=> trans-Hexadec-2-enoyl-CoA + H2O (R04738, EC 4.2.1.17). Catalysed by enoyl-CoA hydratase: H3309_14785; 3-hydroxyacyl-CoA dehydrogenase / enoyl-CoA hydratase / 3-hydroxybutyryl-CoA epimerase: H3309_07340.
3) (S)-3-Hydroxyhexadecanoyl-CoA <=> 3-Oxopalmitoyl-CoA. (S)-3-Hydroxyhexadecanoyl-CoA + NAD+ <=> 3-Oxopalmitoyl-CoA + NADH + H+ (R04737, EC 1.1.1.35). Catalysed by 3-hydroxyacyl-CoA dehydrogenase / enoyl-CoA hydratase / 3-hydroxybutyryl-CoA epimerase: H3309_07340; 3-hydroxyacyl-CoA dehydrogenase: H3309_00850.
4) 3-Oxopalmitoyl-CoA <=> Tetradecanoyl-CoA + Acetyl-CoA. Tetradecanoyl-CoA + Acetyl-CoA <=> CoA + 3-Oxopalmitoyl-CoA (R03991, EC 2.3.1.16). Catalysed by acetyl-CoA acyltransferase: H3309_06395, H3309_13580, H3309_16855.
5) Tetradecanoyl-CoA => trans-Tetradec-2-enoyl-CoA. Tetradecanoyl-CoA + FAD <=> trans-Tetradec-2-enoyl-CoA + FADH2 (R03990, EC 1.3.8.7). Catalysed by acyl-CoA dehydrogenase: H3309_00170, H3309_06110, H3309_06805, H3309_13585, H3309_13790, H3309_13870.
6) trans-Tetradec-2-enoyl-CoA <=> (S)-3-Hydroxytetradecanoyl-CoA. (S)-3-Hydroxytetradecanoyl-CoA <=> trans-Tetradec-2-enoyl-CoA + H2O (R04740, EC 4.2.1.17). Catalysed by enoyl-CoA hydratase: H3309_14785; 3-hydroxyacyl-CoA dehydrogenase / enoyl-CoA hydratase / 3-hydroxybutyryl-CoA epimerase: H3309_07340.
7) (S)-3-Hydroxytetradecanoyl-CoA <=> 3-Oxotetradecanoyl-CoA. (S)-3-Hydroxytetradecanoyl-CoA + NAD+ <=> 3-Oxotetradecanoyl-CoA + NADH (R04739, EC 1.1.1.35). Catalysed by 3-hydroxyacyl-CoA dehydrogenase / enoyl-CoA hydratase / 3-hydroxybutyryl-CoA epimerase: H3309_07340; 3-hydroxyacyl-CoA dehydrogenase: H3309_00850.
8) 3-Oxotetradecanoyl-CoA <=> Lauroyl-CoA + Acetyl-CoA. Lauroyl-CoA + Acetyl-CoA <=> CoA + 3-Oxotetradecanoyl-CoA (R03858, EC 2.3.1.16). Catalysed by acetyl-CoA acyltransferase: H3309_06395, H3309_13580, H3309_16855.
9) Lauroyl-CoA => 2-trans-Dodecenoyl-CoA. Lauroyl-CoA + FAD <=> 2-trans-Dodecenoyl-CoA + FADH2 (R03857, EC 1.3.8.7). Catalysed by acyl-CoA dehydrogenase: H3309_00170, H3309_06110, H3309_06805, H3309_13585, H3309_13790, H3309_13870.
10) 2-trans-Dodecenoyl-CoA <=> (S)-3-Hydroxydodecanoyl-CoA. (S)-3-Hydroxydodecanoyl-CoA <=> 2-trans-Dodecenoyl-CoA + H2O (R04170, EC 4.2.1.17). Catalysed by enoyl-CoA hydratase: H3309_14785; 3-hydroxyacyl-CoA dehydrogenase / enoyl-CoA hydratase / 3-hydroxybutyryl-CoA epimerase: H3309_07340.
11) (S)-3-Hydroxydodecanoyl-CoA <=> 3-Oxododecanoyl-CoA. (S)-3-Hydroxydodecanoyl-CoA + NAD+ <=> 3-Oxododecanoyl-CoA + NADH + H+ (R04741, EC 1.1.1.35). Catalysed by 3-hydroxyacyl-CoA dehydrogenase / enoyl-CoA hydratase / 3-hydroxybutyryl-CoA epimerase: H3309_07340; 3-hydroxyacyl-CoA dehydrogenase: H3309_00850.
12) 3-Oxododecanoyl-CoA <=> Decanoyl-CoA + Acetyl-CoA. Decanoyl-CoA + Acetyl-CoA <=> CoA + 3-Oxododecanoyl-CoA (R04742, EC 2.3.1.16). Catalysed by acetyl-CoA acyltransferase: H3309_06395, H3309_13580, H3309_16855.
13) Decanoyl-CoA => trans-Dec-2-enoyl-CoA. Decanoyl-CoA + FAD <=> trans-Dec-2-enoyl-CoA + FADH2 (R04754, EC 1.3.8.7). Catalysed by acyl-CoA dehydrogenase: H3309_00170, H3309_06110, H3309_06805, H3309_13585, H3309_13790, H3309_13870.
14) trans-Dec-2-enoyl-CoA <=> (S)-Hydroxydecanoyl-CoA. (S)-Hydroxydecanoyl-CoA <=> trans-Dec-2-enoyl-CoA + H2O (R04744, EC 4.2.1.17). Catalysed by enoyl-CoA hydratase: H3309_14785; 3-hydroxyacyl-CoA dehydrogenase / enoyl-CoA hydratase / 3-hydroxybutyryl-CoA epimerase: H3309_07340.
15) (S)-Hydroxydecanoyl-CoA <=> 3-Oxodecanoyl-CoA. (S)-Hydroxydecanoyl-CoA + NAD+ <=> 3-Oxodecanoyl-CoA + NADH + H+ (R04743, EC 1.1.1.35). Catalysed by 3-hydroxyacyl-CoA dehydrogenase: H3309_00850.
16) 3-Oxodecanoyl-CoA <=> Octanoyl-CoA + Acetyl-CoA. Octanoyl-CoA + Acetyl-CoA <=> CoA + 3-Oxodecanoyl-CoA (R03778, EC 2.3.1.16). Catalysed by acetyl-CoA acyltransferase: H3309_06395, H3309_13580, H3309_16855.
17) Octanoyl-CoA => trans-Oct-2-enoyl-CoA. Octanoyl-CoA + FAD <=> trans-Oct-2-enoyl-CoA + FADH2 (R03777, EC 1.3.8.7). Catalysed by acyl-CoA dehydrogenase: H3309_00170, H3309_06110, H3309_06805, H3309_13585, H3309_13790, H3309_13870.
18) trans-Oct-2-enoyl-CoA <=> (S)-3-Hydroxyoctanoyl-CoA. (S)-3-Hydroxyoctanoyl-CoA <=> trans-Oct-2-enoyl-CoA + H2O (R04746, EC 4.2.1.17). Catalysed by enoyl-CoA hydratase: H3309_14785; 3-hydroxyacyl-CoA dehydrogenase / enoyl-CoA hydratase / 3-hydroxybutyryl-CoA epimerase: H3309_07340.
19) (S)-3-Hydroxyoctanoyl-CoA <=> 3-Oxooctanoyl-CoA. (S)-3-Hydroxyoctanoyl-CoA + NAD+ <=> 3-Oxooctanoyl-CoA + NADH + H+ (R04745, EC 1.1.1.35). Catalysed by 3-hydroxyacyl-CoA dehydrogenase / enoyl-CoA hydratase / 3-hydroxybutyryl-CoA epimerase: H3309_07340; 3-hydroxyacyl-CoA dehydrogenase: H3309_00850.
20) 3-Oxooctanoyl-CoA <=> Hexanoyl-CoA + Acetyl-CoA. Hexanoyl-CoA + Acetyl-CoA <=> CoA + 3-Oxooctanoyl-CoA (R04747, EC 2.3.1.16). Catalysed by acetyl-CoA acyltransferase: H3309_06395, H3309_13580, H3309_16855.
21) Hexanoyl-CoA => trans-Hex-2-enoyl-CoA. Hexanoyl-CoA + FAD <=> trans-Hex-2-enoyl-CoA + FADH2 (R04751, EC 1.3.8.7). Catalysed by acyl-CoA dehydrogenase: H3309_00170, H3309_06110, H3309_06805, H3309_13585, H3309_13790, H3309_13870.
22) trans-Hex-2-enoyl-CoA <=> (S)-Hydroxyhexanoyl-CoA. (S)-Hydroxyhexanoyl-CoA <=> trans-Hex-2-enoyl-CoA + H2O (R04749, EC 4.2.1.17). Catalysed by enoyl-CoA hydratase: H3309_14785; 3-hydroxyacyl-CoA dehydrogenase / enoyl-CoA hydratase / 3-hydroxybutyryl-CoA epimerase: H3309_07340.
23) (S)-Hydroxyhexanoyl-CoA <=> 3-Oxohexanoyl-CoA. (S)-Hydroxyhexanoyl-CoA + NAD+ <=> 3-Oxohexanoyl-CoA + NADH + H+ (R04748, EC 1.1.1.35). Catalysed by 3-hydroxyacyl-CoA dehydrogenase / enoyl-CoA hydratase / 3-hydroxybutyryl-CoA epimerase: H3309_07340; 3-hydroxyacyl-CoA dehydrogenase: H3309_00850.
24) 3-Oxohexanoyl-CoA <=> Butanoyl-CoA + Acetyl-CoA. Acetyl-CoA + Butanoyl-CoA <=> CoA + 3-Oxohexanoyl-CoA (R01177, EC 2.3.1.16, 2.3.1.9). Catalysed by acetyl-CoA C-acetyltransferase: H3309_00290, H3309_07335, H3309_08475, H3309_16270, H3309_16700; acetyl-CoA acyltransferase: H3309_06395, H3309_13580, H3309_16855.
25) Butanoyl-CoA => Crotonoyl-CoA. Butanoyl-CoA + FAD <=> FADH2 + Crotonoyl-CoA (R01175, EC 1.3.8.7). Catalysed by acyl-CoA dehydrogenase: H3309_00170, H3309_06110, H3309_06805, H3309_13585, H3309_13790, H3309_13870.
26) Crotonoyl-CoA <=> (S)-3-Hydroxybutanoyl-CoA. (S)-3-Hydroxybutanoyl-CoA <=> Crotonoyl-CoA + H2O (R03026, EC 4.2.1.17). Catalysed by enoyl-CoA hydratase: H3309_14785; 3-hydroxyacyl-CoA dehydrogenase / enoyl-CoA hydratase / 3-hydroxybutyryl-CoA epimerase: H3309_07340.
27) (S)-3-Hydroxybutanoyl-CoA <=> Acetoacetyl-CoA. (S)-3-Hydroxybutanoyl-CoA + NAD+ <=> Acetoacetyl-CoA + NADH + H+ (R01975, EC 1.1.1.35). Catalysed by 3-hydroxyacyl-CoA dehydrogenase / enoyl-CoA hydratase / 3-hydroxybutyryl-CoA epimerase: H3309_07340; 3-hydroxyacyl-CoA dehydrogenase: H3309_00850.
28) Acetoacetyl-CoA <=> Acetyl-CoA. 2 Acetyl-CoA <=> CoA + Acetoacetyl-CoA (R00238, EC 2.3.1.16, 2.3.1.9). Catalysed by acetyl-CoA C-acetyltransferase: H3309_00290, H3309_07335, H3309_08475, H3309_16270, H3309_16700; acetyl-CoA acyltransferase: H3309_06395, H3309_13580, H3309_16855.

Further reactions
* Hexadecanoic acid <=> Palmitoyl-CoA. ATP + Hexadecanoic acid + CoA <=> AMP + Palmitoyl-CoA + Diphosphate (R01280, EC 6.2.1.3). Catalysed by long-chain-fatty-acid---CoA ligase: H3309_00235, H3309_08440.
* (S)-3-Hydroxybutanoyl-CoA <=> (R)-3-Hydroxybutanoyl-CoA (R03276, EC 5.1.2.3). Catalysed by 3-hydroxyacyl-CoA dehydrogenase / enoyl-CoA hydratase / 3-hydroxybutyryl-CoA epimerase: H3309_07340.
* Glutaryl-CoA => Crotonoyl-CoA. Glutaryl-CoA + FAD <=> FADH2 + Crotonoyl-CoA + CO2 (R02487, EC 1.3.8.6). Catalysed by glutaryl-CoA dehydrogenase: H3309_00120.
* Primary alcohol <=> Aldehyde. Primary alcohol + NAD+ <=> Aldehyde + NADH + H+ (R00623, EC 1.1.1.1). Catalysed by S-(hydroxymethyl)glutathione dehydrogenase / alcohol dehydrogenase: H3309_06245.
* Aldehyde <=> Fatty acid. Aldehyde + NAD+ + H2O <=> Fatty acid + NADH + H+ (R00631, EC 1.2.1.3). Catalysed by aldehyde dehydrogenase (NAD+): H3309_11305.

Modules complete in this genome
* beta-Oxidation, acyl-CoA synthesis (M00086)
* beta-Oxidation (M00087)
